DUMP biosynthesis in Mangrovactinospora gilvigrisea

Class: Pyrimidine metabolism. Proteins placed by automatic annotation (unreviewed entries).

Sub-pathway: dUMP from dCTP
Step 1 of 1: dCTP deaminase (dUMP-forming) (EC 3.5.4.30). Genes: dcd (BIV57_15440, A0A1J7C4W3)
  dCTP + 2 H2O = dUMP + NH4(+) + diphosphate [RHEA:19205]

Sub-pathway: dUMP from dCTP (dUTP route)
Step 2 of 2: dUTP diphosphatase (EC 3.6.1.23). Genes: dut (BIV57_07480, A0A1J7C9B6)
  dUTP + H2O = dUMP + diphosphate + H(+) [RHEA:10248]
